Vesicle trafficking > Golgi-ER retrograde trafficking > vesicle tethering > DSL1 tethering complex > component MIP3
Phyllostachys edulis, MapMan bin assignment (PLAZA 5.0)

Identifier: 22.2.3.2.4
Parent bin: Vesicle trafficking > Golgi-ER retrograde trafficking > vesicle tethering > DSL1 tethering complex

Genes assigned to this bin (1):
- PH02Gene46625
